A KEGG organism pathway
Organism: Caulobacter sp. K31 (Prokaryotes > Bacteria > Alphaproteobacteria > Caulobacter)
Projected from a reference pathway through KEGG orthologs, so not all of it need apply to this organism.

[Genes]
Caul_3011: single-stranded-DNA-specific exonuclease RecJ [K07462; EC 3.1.-.-]
Caul_2879: single-strand binding protein [K03111]
Caul_5171: single-strand binding protein [K03111]
Caul_5339: single-strand binding protein [K03111]
Caul_0158: SMC domain protein [K03629]
Caul_1740: DNA repair protein RecO [K03584]
Caul_4573: recombination protein RecR [K06187]
Caul_1392: recA protein [K03553]
Caul_0221: DNA polymerase I [K02335; EC 2.7.7.7]
Caul_0785: DNA recombination protein RuvA domain I [K03550]
Caul_0786: Holliday junction DNA helicase RuvB [K03551; EC 5.6.2.4]
Caul_0784: crossover junction endodeoxyribonuclease RuvC [K01159; EC 3.1.21.10]
Caul_2912: DEAD/DEAH box helicase domain protein [K03655; EC 5.6.2.4]
Caul_2808: DNA polymerase III, alpha subunit [K02337; EC 2.7.7.7]
Caul_0162: DNA polymerase III, beta subunit [K02338; EC 2.7.7.7]
Caul_4575: DNA polymerase III, subunits gamma and tau [K02343; EC 2.7.7.7]
Caul_5028: DNA polymerase III, delta subunit [K02340; EC 2.7.7.7]
Caul_2698: DNA polymerase III, delta prime subunit [K02341; EC 2.7.7.7]
Caul_5011: DNA polymerase III, epsilon subunit [K02342; EC 2.7.7.7]
Caul_5175: Exonuclease RNase T and DNA polymerase III [K02342; EC 2.7.7.7]
Caul_2022: Exonuclease RNase T and DNA polymerase III [K02342; EC 2.7.7.7]
Caul_3096: Exonuclease RNase T and DNA polymerase III [K02342; EC 2.7.7.7]
Caul_2532: DNA polymerase III chi subunit HolC [K02339; EC 2.7.7.7]
Caul_0240: primosomal protein N' [K04066; EC 5.6.2.4]

Name of this pathway: Homologous recombination - Caulobacter sp. K31
KEGG pathway cak03440
Class: Genetic Information Processing > Replication and repair
